# Dhdds
Organism: Rattus norvegicus (translated from human by orthology)
Evidence: text mining, prediction, high-throughput screens or automatic expansion of pathway diagrams; not curated as such by hand
Identifier: F7FA94

Text-mined or predicted regulation:
- Atf3 (Cyclic AMP-dependent transcription factor ATF-3) induces transcription of Dhdds [ENCODE-proximal, ExTRI; PMID 21927023]
- E2f4 regulates transcription of Dhdds [PAZAR, DoRothEA confidence D; PMID 21247883]
- Fos (Protein c-Fos) induces transcription of Dhdds [ExTRI, PAZAR, DoRothEA confidence D; PMID 1417736]
- Jun (Transcription factor Jun) induces transcription of Dhdds [ExTRI; PMID 1417736]
- Transcription factors without a cited paper, each regulates transcription of Dhdds: A0A8I5ZMQ8, Egr1, Ets1, Zfp263 [PAZAR, DoRothEA confidence D]; E2f6, Max, Usf2 [ENCODE-proximal]; Mitf [HOCOMOCO, PAZAR, DoRothEA confidence C]